Pentose phosphate pathway in Pseudochrobactrum asaccharolyticum

Class: Carbohydrate degradation. Proteins placed by automatic annotation (unreviewed entries).

Sub-pathway: D-ribose 5-phosphate from D-ribulose 5-phosphate (non-oxidative stage)
Step 1 of 1: ribose-5-phosphate isomerase (EC 5.3.1.6). Genes: rpiA (DFR47_101610, A0A366E9G1)
  aldehydo-D-ribose 5-phosphate = D-ribulose 5-phosphate [RHEA:14657]

Sub-pathway: D-glyceraldehyde 3-phosphate and beta-D-fructose 6-phosphate from D-ribose 5-phosphate and D-xylulose 5-phosphate (non-oxidative stage)
Step 2 of 3: transaldolase (EC 2.2.1.2). Genes: tal (DFR47_10645, A0A366DST0)
  D-sedoheptulose 7-phosphate + D-glyceraldehyde 3-phosphate = D-erythrose 4-phosphate + beta-D-fructose 6-phosphate [RHEA:17053]

Sub-pathway: D-ribulose 5-phosphate from D-glucose 6-phosphate (oxidative stage)
Step 1 of 3: glucose-6-phosphate dehydrogenase (NADP(+)) (EC 1.1.1.49); glucose-6-phosphate dehydrogenase [NAD(P)(+)] (EC 1.1.1.363). Genes: zwf (DFR47_10195, A0A366E9Q4)
  D-glucose 6-phosphate + NADP(+) = 6-phospho-D-glucono-1,5-lactone + NADPH + H(+) [RHEA:15841]
Step 2 of 3: 6-phosphogluconolactonase (EC 3.1.1.31). Genes: pgl (DFR47_10194, A0A366EAQ2)
  6-phospho-D-glucono-1,5-lactone + H2O = 6-phospho-D-gluconate + H(+) [RHEA:12556]
Step 3 of 3: phosphogluconate dehydrogenase (NADP(+)-dependent, decarboxylating) (EC 1.1.1.44). Genes: DFR47_10511 (A0A366DUY1)
  6-phospho-D-gluconate + NADP(+) = D-ribulose 5-phosphate + CO2 + NADPH [RHEA:10116]
